Organism: Dethiobacter alkaliphilus AHT 1. Proteins placed by automatic annotation (unreviewed entries).

Member: glycine hydroxymethyltransferase (EC 2.1.2.1). Genes: glyA (DealDRAFT_1692, C0GGD9)
  (6R)-5,10-methylene-5,6,7,8-tetrahydrofolate + glycine + H2O = (6S)-5,6,7,8-tetrahydrofolate + L-serine [RHEA:15481]
Member: methylenetetrahydrofolate reductase (NADH) (EC 1.5.1.54); methylenetetrahydrofolate reductase [NAD(P)H] (EC 1.5.1.20). Genes: DealDRAFT_1099 (C0GF40)
  (6S)-5-methyl-5,6,7,8-tetrahydrofolate + NAD(+) = (6R)-5,10-methylene-5,6,7,8-tetrahydrofolate + NADH + H(+) [RHEA:19821]
Member: formate--tetrahydrofolate ligase (EC 6.3.4.3). Genes: fhs (DealDRAFT_2480, C0GJ21)
  (6S)-5,6,7,8-tetrahydrofolate + formate + ATP = (6R)-10-formyltetrahydrofolate + ADP + phosphate [RHEA:20221]
Member: methylenetetrahydrofolate dehydrogenase (NADP(+)) (EC 1.5.1.5); methenyltetrahydrofolate cyclohydrolase (EC 3.5.4.9). Genes: folD (DealDRAFT_0737, C0GE28)
  (6R)-5,10-methylene-5,6,7,8-tetrahydrofolate + NADP(+) = (6R)-5,10-methenyltetrahydrofolate + NADPH [RHEA:22812]
  (6R)-5,10-methenyltetrahydrofolate + H2O = (6R)-10-formyltetrahydrofolate + H(+) [RHEA:23700]
Member: methenyltetrahydrofolate cyclohydrolase (EC 3.5.4.9); methylenetetrahydrofolate dehydrogenase (NADP(+)) (EC 1.5.1.5). Genes: folD (DealDRAFT_0736, C0GE27)
  (6R)-5,10-methenyltetrahydrofolate + H2O = (6R)-10-formyltetrahydrofolate + H(+) [RHEA:23700]
  (6R)-5,10-methylene-5,6,7,8-tetrahydrofolate + NADP(+) = (6R)-5,10-methenyltetrahydrofolate + NADPH [RHEA:22812]

Pathway: tetrahydrofolate interconversion (one-carbon metabolism) in Dethiobacter alkaliphilus AHT 1.
